Organism: Shewanella piezotolerans WP3. Proteins placed by automatic annotation (unreviewed entries).

Sub-pathway: FAD from FMN
Step 1 of 1: FAD synthase (EC 2.7.7.2); riboflavin kinase (EC 2.7.1.26). Genes: swp_3730 (B8CSC2)
  FMN + ATP + H(+) = FAD + diphosphate [RHEA:17237]
  riboflavin + ATP = FMN + ADP + H(+) [RHEA:14357]

Pathway: FAD biosynthesis (cofactor biosynthesis) in Shewanella piezotolerans WP3.
